Pyridoxal phosphate biosynthesis in Thermosphaera aggregans DSM 11486

Genome GCF_000092185.1 (Crenarchaeota); 3 of 8 orthologous groups present.

- PdxB, 4-phosphoerythronate dehydrogenase (COG1052; EC 1.1.1.290): TAGG_RS03935 (WP_013129659.1, 319 aa)
- SNZ1, Pyridoxal 5'-phosphate synthase subunit PdxS (COG0214; EC 4.3.3.6): TAGG_RS00090 (WP_013128891.1, 332 aa)
- SNZ2, Pyridoxal 5'-phosphate synthase subunit PdxT (glutamine amidotransferase) (COG0311; EC 4.3.3.6): TAGG_RS00085 (WP_013128890.1, 197 aa)
Not found in this genome: dxs (COG1154), pdxA (COG1995), pdxJ (COG0854), pdxK (COG2240), pdxH (COG0259)
